MapMan bin: Vesicle trafficking > post-Golgi trafficking > vesicle tethering > Golgin-mediated tethering > golgin (GC3/GC4)
Species: Asparagus officinalis
Database: MapMan bin assignment (PLAZA 5.0)
Identifier: 22.3.4.10.5
Parent bin: Vesicle trafficking > post-Golgi trafficking > vesicle tethering > Golgin-mediated tethering

Genes assigned to this bin (1):
- evm.TU.AsparagusV1_01.397.V1.1
